Lipoprotein biosynthesis (signal peptide cleavage) in Agromyces seonyuensis

Class: Protein modification. Proteins placed by automatic annotation (unreviewed entries).

Other members. Genes: lspA (GB864_08910, A0A6I4NW54)
